Fatty acid beta-oxidation in Pararhodospirillum oryzae

Class: Lipid metabolism. Proteins placed by automatic annotation (unreviewed entries).

Member: 3-hydroxyacyl-CoA dehydrogenase (EC 1.1.1.35). Genes: ROR02_00740 (A0A512H3E0)
  a (3S)-3-hydroxyacyl-CoA + NAD(+) = a 3-oxoacyl-CoA + NADH + H(+) [RHEA:22432]
